# Nicotinate and nicotinamide metabolism - Mesitornis unicolor (brown roatelo)
KEGG pathway mui00760
Organism: Mesitornis unicolor (brown roatelo) (Eukaryotes > Animals > Birds > other Neoaves)
Genes are placed on KEGG's reference pathway by orthology. The organism may not use every step.
Class: Metabolism > Metabolism of cofactors and vitamins

[Reactions]
* Nicotinate D-ribonucleotide <=> Deamino-NAD+. ATP + Nicotinate D-ribonucleotide <=> Diphosphate + Deamino-NAD+ (R03005, EC 2.7.7.1, 2.7.7.18). Catalysed by nicotinamide mononucleotide adenylyltransferase: NMNAT2 (104533956), NMNAT3 (104541586), NMNAT1 (104542659).
* Deamino-NAD+ => NAD+. ATP + Deamino-NAD+ + L-Glutamine + H2O <=> AMP + Diphosphate + NAD+ + L-Glutamate (R00257, EC 6.3.5.1). Catalysed by NAD+ synthase (glutamine-hydrolysing): NADSYN1 (104534148).
* Nicotinate D-ribonucleotide <=> Nicotinate. Nicotinate D-ribonucleotide + Diphosphate + ADP + Orthophosphate <=> Nicotinate + 5-Phospho-alpha-D-ribose 1-diphosphate + ATP + H2O + H+ (R01724, EC 6.3.4.21). Catalysed by nicotinate phosphoribosyltransferase: NAPRT (104541834).
* Nicotinate D-ribonucleotide => Nicotinate D-ribonucleoside. Nicotinate D-ribonucleotide + H2O <=> Nicotinate D-ribonucleoside + Orthophosphate (R03346, EC 3.1.3.5). Catalysed by 5'-nucleotidase: 104544373, NT5C (104540692), 104534720, 104547878, NT5C1A (104543331), NT5M (104537607); 5'-nucleotidase: NT5E (104539590).
* Nicotinate D-ribonucleoside <=> Nicotinate. Nicotinate D-ribonucleoside + Orthophosphate <=> Nicotinate + alpha-D-Ribose 1-phosphate + H+ (R02295, EC 2.4.2.1). Catalysed by purine-nucleoside phosphorylase: PNP (104534969).
* Nicotinate D-ribonucleoside => Nicotinate D-ribonucleotide. Nicotinate D-ribonucleotide + ADP <=> Nicotinate D-ribonucleoside + ATP (R03347, EC 2.7.1.173). Catalysed by nicotinamide/nicotinate riboside kinase: 104535014, 104534393, NMRK1 (104533364).
* Deamino-NAD+ => Nicotinate D-ribonucleotide. Deamino-NAD+ + H2O <=> AMP + Nicotinate D-ribonucleotide (R03004, EC 3.6.1.22, 3.6.1.9). Catalysed by ectonucleotide pyrophosphatase/phosphodiesterase family member 1/3: 104542007, ENPP3 (104548325); NAD+ diphosphatase: NUDT12 (104542481), NUDT13 (104535947).
* NAD+ => Nicotinamide. NAD+ + H2O <=> Nicotinamide + ADP-ribose (R00102, EC 3.2.2.6). Catalysed by ADP-ribosyl cyclase 1: CD38 (104534000); ADP-ribosyl cyclase 2: BST1 (104536118); NAD(+) hydrolase SARM1: SARM1 (104539467).
* 1-Methylnicotinamide => N1-Methyl-4-pyridone-5-carboxamide. 1-Methylnicotinamide + Oxygen + H2O <=> N1-Methyl-4-pyridone-5-carboxamide + Hydrogen peroxide + H+ (R04085, EC 1.2.3.1). Catalysed by aldehyde oxidase: AOX1 (104533676).
* 1-Methylnicotinamide => N1-Methyl-2-pyridone-5-carboxamide. 1-Methylnicotinamide + Oxygen + H2O <=> N1-Methyl-2-pyridone-5-carboxamide + Hydrogen peroxide + H+ (R08408, EC 1.2.3.1). Catalysed by aldehyde oxidase: AOX1.
* NAD+ => Nicotinamide D-ribonucleotide. NAD+ + H2O <=> AMP + Nicotinamide D-ribonucleotide (R00103, EC 3.6.1.22, 3.6.1.9). Catalysed by ectonucleotide pyrophosphatase/phosphodiesterase family member 1/3: 104542007, ENPP3; NAD+ diphosphatase: NUDT12, NUDT13.
* Nicotinamide D-ribonucleotide <=> NAD+. ATP + Nicotinamide D-ribonucleotide <=> Diphosphate + NAD+ (R00137, EC 2.7.7.1, 2.7.7.18). Catalysed by nicotinamide mononucleotide adenylyltransferase: NMNAT2, NMNAT3, NMNAT1.
* NAD+ => NADP+. ATP + NAD+ <=> ADP + NADP+ (R00104, EC 2.7.1.23). Catalysed by NAD+ kinase: NADK (104534508), NADK2 (104545904).
* NADP+ => Nicotinamide. NADP+ + Nicotinate <=> Nicotinamide + Nicotinic acid adenine dinucleotide phosphate (R00119, EC 2.4.99.20). Catalysed by ADP-ribosyl cyclase 1: CD38; ADP-ribosyl cyclase 2: BST1.
* NAD+ => Nicotinamide. NAD+ + Histone N6-acetyl-L-lysine + H2O <=> Nicotinamide + Histone-L-lysine + O-Acetyl-ADP-ribose + H+ (R10633, EC 2.3.1.286). Catalysed by NAD-dependent protein deacetylase sirtuin 1: SIRT1 (104534358); NAD-dependent protein deacetylase sirtuin 3: 104534860; NAD-dependent protein deacetylase/lipoamidase sirtuin 4: SIRT4 (104541035); NAD-dependent protein deacetylase sirtuin 5: SIRT5 (104533174); NAD-dependent protein deacetylase sirtuin 6: 104537122.
* NAD+ => Nicotinamide. NAD+ + Protein N6-acetyl-L-lysine + H2O <=> Nicotinamide + Protein lysine + O-Acetyl-ADP-ribose + H+ (R10634, EC 2.3.1.286). Catalysed by NAD-dependent protein deacetylase sirtuin 1: SIRT1; NAD-dependent protein deacetylase sirtuin 3: 104534860; NAD-dependent protein deacetylase/lipoamidase sirtuin 4: SIRT4; NAD-dependent protein deacetylase sirtuin 5: SIRT5; NAD-dependent protein deacetylase sirtuin 6: 104537122.
* NAD+ <=> NADP+. NADPH + NAD+ + H+ <=> NADP+ + NADH + H+ (R13176, EC 7.1.1.1). Catalysed by proton-translocating NAD(P)+ transhydrogenase: NNT (104533584).
* Nicotinamide D-ribonucleotide <=> Nicotinamide. Nicotinamide D-ribonucleotide + Diphosphate <=> Nicotinamide + 5-Phospho-alpha-D-ribose 1-diphosphate (R01271, EC 2.4.2.12). Catalysed by nicotinamide phosphoribosyltransferase: 104544690.
* Nicotinamide D-ribonucleotide => Nicotinamide-beta-riboside. Nicotinamide D-ribonucleotide + H2O <=> Nicotinamide-beta-riboside + Orthophosphate (R02323, EC 3.1.3.5). Catalysed by 5'-nucleotidase: 104544373, NT5C, 104534720, 104547878, NT5C1A, NT5M; 5'-nucleotidase: NT5E.
* Nicotinamide-beta-riboside <=> Nicotinamide. Nicotinamide-beta-riboside + Orthophosphate <=> Nicotinamide + alpha-D-Ribose 1-phosphate (R02294, EC 2.4.2.1). Catalysed by purine-nucleoside phosphorylase: PNP.
* Nicotinamide-beta-riboside => Nicotinamide D-ribonucleotide. ATP + Nicotinamide-beta-riboside <=> ADP + Nicotinamide D-ribonucleotide (R02324, EC 2.7.1.22). Catalysed by nicotinamide/nicotinate riboside kinase: 104535014, 104534393, NMRK1.
